# Pinene, camphor and geraniol degradation - Marinomonas profundi
KEGG pathway mprf00907
Organism: Marinomonas profundi (Prokaryotes > Bacteria > other Gammaproteobacteria > Marinomonas)
Projected from a reference pathway through KEGG orthologs, so not all of it need apply to this organism.
Class: Metabolism > Metabolism of terpenoids and polyketides

## Reactions
* 7-Methyl-3-oxo-6-octenoyl-CoA => 5-Methylhex-4-enoyl-CoA. 7-Methyl-3-oxo-6-octenoyl-CoA + CoA <=> 5-Methylhex-4-enoyl-CoA + Acetyl-CoA (R08091, EC 2.3.1.16). Catalysed by acetyl-CoA acyltransferase: fadA (J8N69_01225).
* (2E)-5-Methylhexa-2,4-dienoyl-CoA => 3-Hydroxy-5-methylhex-4-enoyl-CoA. (2E)-5-Methylhexa-2,4-dienoyl-CoA + H2O <=> 3-Hydroxy-5-methylhex-4-enoyl-CoA (R08093, EC 4.2.1.17). Catalysed by 3-hydroxyacyl-CoA dehydrogenase / enoyl-CoA hydratase / 3-hydroxybutyryl-CoA epimerase / enoyl-CoA isomerase: fadB (J8N69_01230).
* 3-Hydroxy-5-methylhex-4-enoyl-CoA => 5-Methyl-3-oxo-4-hexenoyl-CoA. 3-Hydroxy-5-methylhex-4-enoyl-CoA + NAD+ <=> 5-Methyl-3-oxo-4-hexenoyl-CoA + NADH + H+ (R08094, EC 1.1.1.35). Catalysed by 3-hydroxyacyl-CoA dehydrogenase / enoyl-CoA hydratase / 3-hydroxybutyryl-CoA epimerase / enoyl-CoA isomerase: fadB.
* 5-Methyl-3-oxo-4-hexenoyl-CoA => 3-Methylcrotonyl-CoA. 5-Methyl-3-oxo-4-hexenoyl-CoA + CoA <=> 3-Methylcrotonyl-CoA + Acetyl-CoA (R08095, EC 2.3.1.16). Catalysed by acetyl-CoA acyltransferase: fadA.
* cis-2-Methyl-5-isopropylhexa-2,5-dienoyl-CoA => 3-Hydroxy-2,6-dimethyl-5-methylene-heptanoyl-CoA. cis-2-Methyl-5-isopropylhexa-2,5-dienoyl-CoA + H2O <=> 3-Hydroxy-2,6-dimethyl-5-methylene-heptanoyl-CoA (R06411, EC 4.2.1.17). Catalysed by 3-hydroxyacyl-CoA dehydrogenase / enoyl-CoA hydratase / 3-hydroxybutyryl-CoA epimerase / enoyl-CoA isomerase: fadB.
* trans-2-Methyl-5-isopropylhexa-2,5-dienoyl-CoA => 3-Hydroxy-2,6-dimethyl-5-methylene-heptanoyl-CoA. trans-2-Methyl-5-isopropylhexa-2,5-dienoyl-CoA + H2O <=> 3-Hydroxy-2,6-dimethyl-5-methylene-heptanoyl-CoA (R06412, EC 4.2.1.17). Catalysed by 3-hydroxyacyl-CoA dehydrogenase / enoyl-CoA hydratase / 3-hydroxybutyryl-CoA epimerase / enoyl-CoA isomerase: fadB.

## Other genes on the map
* J8N69_12510: thiolase family protein
